Chromatin organisation > post-translational histone modification > histone lysine methylation > COMPASS histone trimethylation complex
Utricularia gibba, MapMan bin assignment (PLAZA 5.0)

Identifier: 12.3.3.1
Parent bin: Chromatin organisation > post-translational histone modification > histone lysine methylation
Child terms with annotated genes: Chromatin organisation > post-translational histone modification > histone lysine methylation > COMPASS histone trimethylation complex > component ASH2 (3); Chromatin organisation > post-translational histone modification > histone lysine methylation > COMPASS histone trimethylation complex > component RBL (1); Chromatin organisation > post-translational histone modification > histone lysine methylation > COMPASS histone trimethylation complex > component WDR5 (2)

Chromatin organisation > post-translational histone modification > histone lysine methylation > COMPASS histone trimethylation complex > component ASH2 (3):
unitig_27.g24997, unitig_60.g25645, unitig_60.g25644

Chromatin organisation > post-translational histone modification > histone lysine methylation > COMPASS histone trimethylation complex > component RBL (1):
unitig_26.g9497

Chromatin organisation > post-translational histone modification > histone lysine methylation > COMPASS histone trimethylation complex > component WDR5 (2):
unitig_749.g13741, unitig_0.g486
